Organism: Zoysia japonica ssp. nagirizaki
Source: MapMan bin assignment (PLAZA 5.0)

Genes assigned to this bin (1):
- Zjn_sc00062.1.g00620.1.sm.mkhc

MapMan bin: Multi-process regulation > phosphatidylinositol and inositol phosphate system > degradation > SAC phosphoinositide phosphatase activities > SAC-group-III phosphoinositide phosphatase
Identifier: 27.5.2.7.3
Parent bin: Multi-process regulation > phosphatidylinositol and inositol phosphate system > degradation > SAC phosphoinositide phosphatase activities
